Organism: Moraxella porci DSM 25326. Proteins placed by automatic annotation (unreviewed entries).

Sub-pathway: FMN from riboflavin (ATP route)
Step 1 of 1: riboflavin kinase (EC 2.7.1.26); FAD synthase (EC 2.7.7.2). Genes: B0681_05775 (A0A1T0CRM8)
  riboflavin + ATP = FMN + ADP + H(+) [RHEA:14357]
  FMN + ATP + H(+) = FAD + diphosphate [RHEA:17237]

Pathway: FMN biosynthesis (cofactor biosynthesis) in Moraxella porci DSM 25326.
